FAD biosynthesis in Tumebacillus permanentifrigoris

Class: Cofactor biosynthesis. Proteins placed by automatic annotation (unreviewed entries).

Sub-pathway: FAD from FMN
Step 1 of 1: FAD synthase (EC 2.7.7.2); riboflavin kinase (EC 2.7.1.26). Genes: C7459_10916 (A0A316D984)
  FMN + ATP + H(+) = FAD + diphosphate [RHEA:17237]
  riboflavin + ATP = FMN + ADP + H(+) [RHEA:14357]
